MapMan bin: Carbohydrate metabolism > plastidial glycolysis > fructose-1,6-bisphosphate aldolase
Species: Actinidia chinensis
Database: MapMan bin assignment (PLAZA 5.0)
Identifier: 3.12.2
Parent bin: Carbohydrate metabolism > plastidial glycolysis

Genes assigned to this bin (3):
- Actinidia14934
- Actinidia20470
- Actinidia31993
